Glycerophospholipid metabolism - Xylophilus sp. GOD-11R
KEGG pathway xyg00564
Organism: Xylophilus sp. GOD-11R (Prokaryotes > Bacteria > Betaproteobacteria > Xylophilus)
Genes are placed on KEGG's reference pathway by orthology. The organism may not use every step.
Class: Metabolism > Lipid metabolism

[Phosphatidylethanolamine (PE) biosynthesis, PA => PS => PE (module M00093, complete in this genome)]
1. Phosphatidate => CDP-diacylglycerol. CTP + Phosphatidate <=> Diphosphate + CDP-diacylglycerol (R01799, EC 2.7.7.41). Catalysed by phosphatidate cytidylyltransferase: R9X41_08600.
2. CDP-diacylglycerol => Phosphatidylserine. CDP-diacylglycerol + L-Serine <=> CMP + Phosphatidylserine (R01800, EC 2.7.8.8). Catalysed by CDP-diacylglycerol---serine O-phosphatidyltransferase: pssA (R9X41_09115).
3. Phosphatidylserine => Phosphatidylethanolamine. Phosphatidylserine <=> Phosphatidylethanolamine + CO2 (R02055, EC 4.1.1.65). Catalysed by phosphatidylserine decarboxylase: asd (R9X41_20045).

[Further reactions]
* 1,2-Diacyl-sn-glycerol => Phosphatidate. ATP + 1,2-Diacyl-sn-glycerol <=> ADP + Phosphatidate (R02240, EC 2.7.1.107). Catalysed by diacylglycerol kinase (ATP): R9X41_09075.
* Phosphatidylcholine => 1-Acyl-sn-glycero-3-phosphocholine. Phosphatidylcholine + H2O <=> 1-Acyl-sn-glycero-3-phosphocholine + Fatty acid (R01315, EC 3.1.1.4). Catalysed by phospholipase A1/A2: R9X41_20340.
* Phosphatidylcholine => 2-Acyl-sn-glycero-3-phosphocholine. Phosphatidylcholine + H2O <=> 2-Acyl-sn-glycero-3-phosphocholine + Fatty acid (R01316, EC 3.1.1.32). Catalysed by phospholipase A1/A2: R9X41_20340.
* sn-Glycero-3-phosphocholine => sn-Glycerol 3-phosphate + Choline. sn-Glycero-3-phosphocholine + H2O <=> Choline + sn-Glycerol 3-phosphate (R01030, EC 3.1.4.46). Catalysed by glycerophosphoryl diester phosphodiesterase: R9X41_05410, ugpQ (R9X41_13970).
* sn-Glycerol 3-phosphate <=> Glycerone phosphate. sn-Glycerol 3-phosphate + NAD+ <=> Glycerone phosphate + NADH + H+ (R00842, EC 1.1.1.94). Catalysed by glycerol-3-phosphate dehydrogenase (NAD(P)+): R9X41_20895.
* 1-Acyl-sn-glycerol 3-phosphate => Phosphatidate. Phosphatidate + CoA <=> 1-Acyl-sn-glycerol 3-phosphate + Acyl-CoA (R02241, EC 2.3.1.51). Catalysed by 1-acyl-sn-glycerol-3-phosphate acyltransferase: R9X41_02405, R9X41_04735.
* sn-Glycerol 3-phosphate <=> Glycerone phosphate. sn-Glycerol 3-phosphate + NADP+ <=> Glycerone phosphate + NADPH + H+ (R00844, EC 1.1.1.94). Catalysed by glycerol-3-phosphate dehydrogenase (NAD(P)+): R9X41_20895.
* sn-Glycerol 3-phosphate <=> Glycerone phosphate. sn-Glycerol 3-phosphate + FAD <=> Glycerone phosphate + FADH2 (R00848, EC 1.1.5.3). Catalysed by glycerol-3-phosphate dehydrogenase: R9X41_21615, R9X41_07505.
* sn-Glycerol 3-phosphate => 1-Acyl-sn-glycerol 3-phosphate. Acyl phosphate + sn-Glycerol 3-phosphate <=> 1-Acyl-sn-glycerol 3-phosphate + Orthophosphate (R12241, EC 2.3.1.275). Catalysed by acyl phosphate:glycerol-3-phosphate acyltransferase: plsY (R9X41_13350).
* Phosphatidylserine => 2-Acyl-sn-glycero-3-phosphoserine. Phosphatidylserine + H2O <=> 2-Acyl-sn-glycero-3-phosphoserine + Fatty acid (R04034, EC 3.1.1.32). Catalysed by phospholipase A1/A2: R9X41_20340.
* Ethanolamine <=> Acetaldehyde. Ethanolamine <=> Acetaldehyde + Ammonia (R00749, EC 4.3.1.7). Catalysed by ethanolamine ammonia-lyase large subunit: R9X41_16490; ethanolamine ammonia-lyase small subunit: eutC (R9X41_16495).
* Phosphatidylethanolamine => 1-Acyl-sn-glycero-3-phosphoethanolamine. Phosphatidylethanolamine + H2O <=> 1-Acyl-sn-glycero-3-phosphoethanolamine + Fatty acid (R02053, EC 3.1.1.4). Catalysed by phospholipase A1/A2: R9X41_20340.
* sn-Glycero-3-phosphoethanolamine => Ethanolamine + sn-Glycerol 3-phosphate. sn-Glycero-3-phosphoethanolamine + H2O <=> Ethanolamine + sn-Glycerol 3-phosphate (R01470, EC 3.1.4.46). Catalysed by glycerophosphoryl diester phosphodiesterase: R9X41_05410, ugpQ.
* Phosphatidylethanolamine => 2-Acyl-sn-glycero-3-phosphoethanolamine. Phosphatidylethanolamine + H2O <=> 2-Acyl-sn-glycero-3-phosphoethanolamine + Fatty acid (R02054, EC 3.1.1.32). Catalysed by phospholipase A1/A2: R9X41_20340.
* CDP-diacylglycerol => Phosphatidylglycerophosphate. CDP-diacylglycerol + sn-Glycerol 3-phosphate <=> CMP + Phosphatidylglycerophosphate (R01801, EC 2.7.8.5). Catalysed by CDP-diacylglycerol---glycerol-3-phosphate 3-phosphatidyltransferase: pgsA (R9X41_05080).
* Phosphatidylglycerophosphate => Phosphatidylglycerol. Phosphatidylglycerophosphate + H2O <=> Phosphatidylglycerol + Orthophosphate (R02029, EC 3.1.3.27). Catalysed by phosphatidylglycerophosphatase A: R9X41_00980.
* Phosphatidylglycerol => Cardiolipin. 2 Phosphatidylglycerol <=> Cardiolipin + Glycerol (R07390, EC 2.7.8.-). Catalysed by cardiolipin synthase A/B: clsB (R9X41_23305), R9X41_04295.
* Phosphatidylglycerol => Cardiolipin. Phosphatidylglycerol + Phosphatidylethanolamine <=> Cardiolipin + Ethanolamine (R11062, EC 2.7.8.-). Catalysed by cardiolipin synthase C: R9X41_03865.

[Modules complete in this genome]
* Phosphatidylethanolamine (PE) biosynthesis, PA => PS => PE (M00093)
